One subsystem of EMBL GEMs Gallionella capsiferriformans ES 2, a genome-scale metabolic model of Gallionella capsiferriformans ES 2: 45 reactions and 36 genes.
The model file names no subsystems; reactions are grouped by the subsystem or pathway that their identifiers have in BiGG, VMH, KEGG or MetaCyc, so a group may be only a fragment of its pathway.

- H2O + 2-Hydroxyhepta-2-4-dienedioate => 2,4-Dihydroxyhept-2-enedioate in the cytosol. 2hh24dd hydratase, no gene assigned.
- 2,4-Dihydroxyhept-2-enedioate => Pyruvate + Succinic semialdehyde in the cytosol. 2,4-dihydroxyhept-2-ene-1,7-dioic acid aldolase (EC 4.1.2.52), no gene assigned.
- Methylisocitrate <=> Pyruvate + Succinate in the cytosol. Methylisocitrate lyase (EC 4.1.3.30), encoded by WP_013292081.1.
- Succinyl-CoA + 3-Methylbutanoic acid <=> Succinate + Isovaleryl-CoA in the cytosol. 3-oxoacid CoA-transferase (Succinyl-CoA: 3-methylbutanoate), no gene assigned.
- 4-Methyl-2-oxopentanoate + CoA + Ferredoxin (oxidized form 4:2) <=> CO2 + H+ + Isovaleryl-CoA + Ferredoxin (reduced form 4:2) in the cytosol. 4-methyl-2-oxopentaoate dehydrogenase (ferredoxin), no gene assigned.
- (S)-3-Methyl-2-oxopentanoate + CoA + Ferredoxin (oxidized form 4:2) <=> CO2 + H+ + 2-Methylbutanoyl-CoA + Ferredoxin (reduced form 4:2) in the cytosol. 3-methyl-2-oxopentanoate dehydrogenase (ferredoxin), no gene assigned.
- D-Ribulose 5-phosphate <=> D-Arabinose 5-phosphate in the cytosol. Arabinose-5-phosphate isomerase (EC 5.3.1.13), encoded by WP_013292263.1.
- ATP + CoA + Propionate (n-C3:0) => ADP + Phosphate + Propanoyl-CoA in the cytosol. Acetate-CoA ligase (ADP-forming) (EC 6.2.1.13), encoded by WP_013294136.1.
- H2O + Oxaloacetate + Propanoyl-CoA => 2-Methylcitrate + CoA + H+ in the cytosol. 2-methylcitrate synthase (EC 2.3.3.5), encoded by WP_013292082.1.
- 2-Methylcitrate => Cis-2-Methylaconitate + H2O in the cytosol. 2-methylcitrate dehydratase (EC 4.2.1.79), no gene assigned.
- Cis-2-Methylaconitate + H2O <=> Methylisocitrate in the cytosol. 2-methylisocitrate dehydratase (EC 4.2.1.99), encoded by WP_013292083.1 or WP_013293176.1.
- N-acetylmuramate 6-phosphate + H2O => N-Acetyl-D-glucosamine 6-phosphate + D-Lactate in the cytosol. N-acetylmuramate 6-phosphate hydrolase (EC 4.2.1.126), no gene assigned.
- N-Acetyl-D-glucosamine 6-phosphate + H2O => Acetate + D-Glucosamine 6-phosphate in the cytosol. N-acetylglucosamine-6-phosphate deacetylase (EC 3.5.1.25), no gene assigned.
- N-Acetyl-D-mannosamine 6-phosphate <=> N-Acetyl-D-glucosamine 6-phosphate in the cytosol. N-acetylmannosamine 6-phosphate epimerase (EC 5.1.3.9), no gene assigned.
- Methanol + NAD+ <=> Formaldehyde + H+ + NADH in the cytosol. Alcohol dehydrogenase (methanol) (EC 1.1.1.244), no gene assigned.
- N-Acetyl-D-mannosamine + ATP => N-Acetyl-D-mannosamine 6-phosphate + ADP + H+ in the cytosol. N-acetyl-D-mannosamine kinase (EC 2.7.1.60), encoded by WP_013292271.1.
- D Arabinose <=> D-Ribulose in the cytosol. L-fucose isomerase (EC 5.3.1.3), encoded by WP_013292621.1.
- H2O + Cyclic diguanosine monophosphate => H+ + 5-Phosphoguanylyl(3->5)guanosine in the cytosol. 3,5-cyclic-nucleotide phosphodiesterase, encoded by WP_013292071.1 or WP_013292073.1 or WP_013292688.1 or WP_013292731.1 or WP_013292811.1 or WP_013292892.1 or WP_013293822.1 or WP_013293831.1 or WP_013293896.1 or WP_013294054.1 or WP_013294559.1 or WP_083777182.1.
- Cytidine + H2O => Cytosine + D-Ribose in the cytosol. Cytidine hydrolase (EC 3.2.2.8), no gene assigned.
- ATP + D-Ribose => ADP + H+ + Alpha-D-Ribose 5-phosphate in the cytosol. Ribokinase (EC 2.7.1.15), encoded by WP_083777176.1.
- Alpha-D-Ribose 1-phosphate <=> Alpha-D-Ribose 5-phosphate in the cytosol. Phosphopentomutase (EC 5.4.2, 5.4.2.2, 5.4.2.7), encoded by WP_013294424.1.
- ATP + Deoxyribose => 2-Deoxy-D-ribose 5-phosphate + ADP + H+ in the cytosol. Deoxyribokinase (EC 2.7.1.15), encoded by WP_083777176.1.
- 2-Deoxy-D-ribose 5-phosphate => Acetaldehyde + Glyceraldehyde 3-phosphate in the cytosol. Deoxyribose-phosphate aldolase (EC 4.1.2.4), no gene assigned.
- D-Tagatose 1,6-biphosphate <=> Dihydroxyacetone phosphate + Glyceraldehyde 3-phosphate in the cytosol. Tagatose-bisphosphate aldolase (EC 4.1.2.40), no gene assigned.
- Glycerol 3-phosphate + NADP+ <=> Dihydroxyacetone phosphate + H+ + NADPH in the cytosol. Glycerol-3-phosphate dehydrogenase (NADP) (EC 1.1.1.94), encoded by WP_013292212.1.
- Galactitol 1-phosphate + NAD+ <=> H+ + NADH + D-Tagatose 6-phosphate in the cytosol. Galactitol-1-phosphate dehydrogenase (EC 1.1.1.251, 1.1.1.), no gene assigned.
- ATP + D-Tagatose 6-phosphate => ADP + H+ + D-Tagatose 1,6-biphosphate in the cytosol. Phosphofructokinase (EC 2.7.1.56), encoded by WP_013293529.1.
- H+ + Hydroxypyruvate + NADH => (R)-Glycerate + NAD+ in the cytosol. Hydroxypyruvate reductase (NADH) (EC 1.1.1.81), encoded by WP_013294822.1.
- H+ + Hydroxypyruvate + NADPH => (R)-Glycerate + NADP+ in the cytosol. Hydroxypyruvate reductase (NADPH) (EC 1.1.1.81), encoded by WP_013294822.1.
- 2-Oxobutanoate + CoA => Formate + Propanoyl-CoA in the cytosol. 2-Oxobutanoate formate lyase (EC 2.3.1.54), encoded by WP_041938209.1 or (WP_013292585.1 and WP_041938209.1).
- 2-Phosphoglycolate + H2O => Glycolate + Phosphate in the cytosol. Phosphoglycolate phosphatase (EC 3.1.3.18), encoded by WP_013292780.1 or WP_013294614.1 or WP_013294617.1.
- Glycolate + Ubiquinone-8 => Glyoxylate + Ubiquinol-8 in the cytosol. Glycolate oxidase, encoded by WP_013294416.1.
- Glycolate + Menaquinone 8 => Glyoxylate + Menaquinol 8 in the cytosol. Glycolate oxidase, encoded by WP_013294416.1.
- 2-Demethylmenaquinone 8 + Glycolate => 2-Demethylmenaquinol 8 + Glyoxylate in the cytosol. Glycolate oxidase, encoded by WP_013294416.1.
- D-Mannose 1-phosphate <=> D-Mannose 6-phosphate in the cytosol. Phosphomannomutase (EC 5.4.2.8), encoded by WP_013292498.1.
- UDPglucose <=> UDPgalactose in the cytosol. UDPglucose 4-epimerase (EC 5.1.3.2), encoded by WP_013294732.1 or WP_013294738.1 or WP_013294739.1.
- Maltose + Maltotriose => D-Glucose + Maltotetraose in the cytosol. Amylomaltase (maltotriose) (EC 2.4.1.25), encoded by WP_013293329.1.
- Maltose + Maltotetraose => D-Glucose + Maltopentaose in the cytosol. Amylomaltase (maltotetraose) (EC 2.4.1.25), encoded by WP_013293329.1.
- Maltose + Maltopentaose => D-Glucose + Maltohexaose in the cytosol. Amylomaltase (maltopentaose) (EC 2.4.1.25), encoded by WP_013293329.1.
- Maltose + Maltohexaose => D-Glucose + Maltoheptaose in the cytosol. Amylomaltase (maltohexaose) (EC 2.4.1.25), encoded by WP_013293329.1.
- Maltoheptaose + Phosphate <=> D-Glucose 1-phosphate + Maltohexaose in the cytosol. Maltodextrin phosphorylase (maltoheptaose) (EC 2.4.1.1), no gene assigned.
- Maltopentaose + Phosphate <=> D-Glucose 1-phosphate + Maltotetraose in the cytosol. Maltodextrin phosphorylase (maltopentaose) (EC 2.4.1.1), no gene assigned.
- Maltohexaose + Phosphate <=> D-Glucose 1-phosphate + Maltopentaose in the cytosol. Maltodextrin phosphorylase (maltohexaose) (EC 2.4.1.1), no gene assigned.
- D-Glucose 1-phosphate <=> D-Glucose 6-phosphate in the cytosol. Phosphoglucomutase (EC 5.4.2.5), encoded by WP_013294617.1.
- H2O + Maltotetraose => D-Glucose + Maltotriose in the cytosol. Maltodextrin glucosidase (maltotetraose), no gene assigned.

Genes: WP_013292263.1, WP_013294136.1, WP_013293329.1, WP_013292271.1, WP_013292621.1, WP_013292071.1, WP_013292073.1, WP_013292688.1, WP_013292731.1, WP_013292811.1, WP_013292892.1, WP_013293822.1, WP_013293831.1, WP_013293896.1, WP_013294054.1, WP_013294559.1, WP_083777182.1, WP_083777176.1, WP_013292212.1, WP_013294416.1, WP_013294822.1, WP_013292081.1, WP_013292082.1, WP_013292083.1, WP_013293176.1, WP_041938209.1, WP_013292585.1, WP_013293529.1, WP_013292780.1, WP_013294614.1, WP_013294617.1, WP_013292498.1, WP_013294424.1, WP_013294732.1, WP_013294738.1, WP_013294739.1

Subsystem: Alternate Carbon Metabolism